A KEGG organism pathway
Organism: Laceyella sacchari (Prokaryotes > Bacteria > Bacilli > Laceyella)
Genes are placed on KEGG's reference pathway by orthology. The organism may not use every step.

[Reactions]
UDP-alpha-D-galactose <=> UDP-glucose. UDP-glucose <=> UDP-alpha-D-galactose (R00291, EC 5.1.3.2). Catalysed by UDP-glucose 4-epimerase: C1X05_15970.
D-Tagatose 6-phosphate <=> D-Tagatose 1,6-bisphosphate. D-Tagatose 6-phosphate + ATP <=> D-Tagatose 1,6-bisphosphate + ADP (R03236, EC 2.7.1.11, 2.7.1.144). Catalysed by 6-phosphofructokinase 1: pfkA (C1X05_04870); tagatose 6-phosphate kinase: C1X05_09270.
D-Tagatose 1,6-bisphosphate <=> Glycerone phosphate + D-Glyceraldehyde 3-phosphate (R01069, EC 4.1.2.40). Catalysed by tagatose 1,6-diphosphate aldolase GatY/KbaY: kbaY (C1X05_09290).
D-Tagatose 6-phosphate <=> D-Tagatose 1,6-bisphosphate. CTP + D-Tagatose 6-phosphate <=> CDP + D-Tagatose 1,6-bisphosphate (R03237, EC 2.7.1.11). Catalysed by 6-phosphofructokinase 1: pfkA.
D-Tagatose 6-phosphate <=> D-Tagatose 1,6-bisphosphate. UTP + D-Tagatose 6-phosphate <=> UDP + D-Tagatose 1,6-bisphosphate (R03238, EC 2.7.1.11). Catalysed by 6-phosphofructokinase 1: pfkA.
D-Tagatose 6-phosphate <=> D-Tagatose 1,6-bisphosphate. ITP + D-Tagatose 6-phosphate <=> IDP + D-Tagatose 1,6-bisphosphate (R03239, EC 2.7.1.11). Catalysed by 6-phosphofructokinase 1: pfkA.
alpha-D-Glucose <=> alpha-D-Glucose 6-phosphate. ATP + alpha-D-Glucose <=> ADP + alpha-D-Glucose 6-phosphate (R01786, EC 2.7.1.2). Catalysed by glucokinase: C1X05_09300, C1X05_15375.
Sucrose => D-Glucose + D-Fructose. Sucrose + H2O <=> D-Fructose + D-Glucose (R00801, EC 3.2.1.10). Catalysed by oligo-1,6-glucosidase: C1X05_08010.

The pathway described above: Galactose metabolism - Laceyella sacchari
KEGG pathway lfb00052
Class: Metabolism > Carbohydrate metabolism
